# Cell wall organisation > cell wall proteins > hydroxyproline-rich glycoprotein activities > arabinogalactan-protein activities > arabinogalactan protein glycosylation > hydroxyproline O-galactosyltransferase (GALT)

Organism: Cardamine hirsuta
Source: MapMan bin assignment (PLAZA 5.0)

Genes assigned to this bin (6):
- CARHR024750
- CARHR068120
- CARHR080970
- CARHR156570
- CARHR227640
- CARHR276400

Identifier: 21.4.1.1.5.1
Parent bin: Cell wall organisation > cell wall proteins > hydroxyproline-rich glycoprotein activities > arabinogalactan-protein activities > arabinogalactan protein glycosylation
